Organism: Setaria viridis
Source: MapMan bin assignment (PLAZA 5.0)

Genes assigned to this bin (1):
- LOC117838174 (DEAD-box ATP-dependent RNA helicase 38)

MapMan bin: RNA processing > messenger ribonucleoparticle (mRNP) export > mRNP remodeling > ATP-dependent helicase (DBP5/LOS4)
Identifier: 16.10.3.1
Parent bin: RNA processing > messenger ribonucleoparticle (mRNP) export > mRNP remodeling
